MapMan bin: Protein modification > phosphorylation > protein serine/threonine phosphatase superfamily > PPP Fe-Zn-dependent phosphatase families > Shewanella-like phosphatase (SLP)
Species: Chlamydomonas reinhardtii
Database: MapMan bin assignment (PLAZA 5.0)
Identifier: 18.4.25.1.8
Parent bin: Protein modification > phosphorylation > protein serine/threonine phosphatase superfamily > PPP Fe-Zn-dependent phosphatase families

Genes assigned to this bin (2):
- CHLRE_03g185200v5 (uncharacterized protein)
- CHLRE_17g718800v5 (uncharacterized protein)
